Organism: Paraburkholderia ultramafica. Proteins placed by automatic annotation (unreviewed entries).

Sub-pathway: pyridoxine 5'-phosphate from D-erythrose 4-phosphate
Step 3 of 5: phosphoserine transaminase (EC 2.6.1.52). Genes: serC_1 (LMG28614_03887, A0A6S7BCZ7)
  O-phospho-L-serine + 2-oxoglutarate = 3-phosphooxypyruvate + L-glutamate [RHEA:14329]
  4-(phosphooxy)-L-threonine + 2-oxoglutarate = (R)-3-hydroxy-2-oxo-4-phosphooxybutanoate + L-glutamate [RHEA:16573]
Step 3 of 5: phosphoserine transaminase (EC 2.6.1.52). Genes: serC_2 (LMG28614_04814, A0A6S7BFG8)
  4-(phosphooxy)-L-threonine + 2-oxoglutarate = (R)-3-hydroxy-2-oxo-4-phosphooxybutanoate + L-glutamate [RHEA:16573]
  O-phospho-L-serine + 2-oxoglutarate = 3-phosphooxypyruvate + L-glutamate [RHEA:14329]
Step 4 of 5: 4-hydroxythreonine-4-phosphate dehydrogenase (EC 1.1.1.262). Genes: pdxA (LMG28614_01270, A0A6S7B703)
  4-(phosphooxy)-L-threonine + NAD(+) = 3-amino-2-oxopropyl phosphate + CO2 + NADH [RHEA:32275]
Step 5 of 5: pyridoxine 5'-phosphate synthase (EC 2.6.99.2). Genes: pdxJ (LMG28614_06441, A0A6S7BN87)
  3-amino-2-oxopropyl phosphate + 1-deoxy-D-xylulose 5-phosphate = pyridoxine 5'-phosphate + phosphate + 2 H2O + H(+) [RHEA:15265]

Pathway: pyridoxine 5'-phosphate biosynthesis (cofactor biosynthesis) in Paraburkholderia ultramafica.
